L-phenylalanine biosynthesis in Helicobacter marmotae

Class: Amino-acid biosynthesis. Proteins placed by automatic annotation (unreviewed entries).

Sub-pathway: phenylpyruvate from prephenate
Step 1 of 1: prephenate dehydratase (EC 4.2.1.51); chorismate mutase (EC 5.4.99.5). Genes: CQA63_00105 (A0A3D8I722)
  prephenate + H(+) = 3-phenylpyruvate + CO2 + H2O [RHEA:21648]
  chorismate = prephenate [RHEA:13897]
